Other glycan degradation - Rhodoferax mekongensis
KEGG pathway rmk00511
Organism: Rhodoferax mekongensis (Prokaryotes > Bacteria > Betaproteobacteria > Rhodoferax)
The steps and any description are KEGG's general ones. This genome's genes are matched to them by orthology.
Class: Metabolism > Glycan biosynthesis and metabolism

## Genes
- RAN89_03105: glycoside hydrolase family 2 TIM barrel-domain containing protein [K01190; EC 3.2.1.23]
